A KEGG organism pathway
Organism: Tripterygium wilfordii (thunder duke vine) (Eukaryotes > Plants > Eudicots > Bittersweet family)
Projected from a reference pathway through KEGG orthologs, so not all of it need apply to this organism.

Reaction sequence 1:
1. Acetyl-[acyl-carrier protein] + Malonyl-[acyl-carrier protein] => Acetoacetyl-[acp]. Acetyl-[acyl-carrier protein] + Malonyl-[acyl-carrier protein] <=> Acetoacetyl-[acp] + CO2 + Acyl-carrier protein (R04355, EC 2.3.1.179). Catalysed by 3-oxoacyl-[acyl-carrier-protein] synthase II: 120003563.
2. Acetoacetyl-[acp] <=> (3R)-3-Hydroxybutanoyl-[acyl-carrier protein]. (3R)-3-Hydroxybutanoyl-[acyl-carrier protein] + NADP+ <=> Acetoacetyl-[acp] + NADPH + H+ (R04533, EC 1.1.1.100). Catalysed by 3-oxoacyl-[acyl-carrier protein] reductase: 119996036, 120007570, 120017332.
3. (3R)-3-Hydroxybutanoyl-[acyl-carrier protein] <=> But-2-enoyl-[acyl-carrier protein]. (3R)-3-Hydroxybutanoyl-[acyl-carrier protein] <=> But-2-enoyl-[acyl-carrier protein] + H2O (R04428, EC 4.2.1.59). Catalysed by 3-hydroxyacyl-[acyl-carrier-protein] dehydratase: 120003537.
4. But-2-enoyl-[acyl-carrier protein] <=> Butyryl-[acp]. Butyryl-[acp] + NAD+ <=> But-2-enoyl-[acyl-carrier protein] + NADH + H+ (R04429, EC 1.3.1.9). Catalysed by enoyl-[acyl-carrier protein] reductase I: 119997361. Alternatively: Butyryl-[acp] + NADP+ <=> But-2-enoyl-[acyl-carrier protein] + NADPH + H+ (R04430, EC 1.3.1.10, 1.3.1.-). Catalysed by enoyl-[acyl-carrier protein] reductase I: 119997361; mitochondrial enoyl-[acyl-carrier protein] reductase / trans-2-enoyl-CoA reductase: 120003034.
5. Butyryl-[acp] + Malonyl-[acyl-carrier protein] => 3-Oxohexanoyl-[acp]. Butyryl-[acp] + Malonyl-[acyl-carrier protein] <=> 3-Oxohexanoyl-[acp] + CO2 + Acyl-carrier protein (R04952, EC 2.3.1.179). Catalysed by 3-oxoacyl-[acyl-carrier-protein] synthase II: 120003563.
6. 3-Oxohexanoyl-[acp] <=> (3R)-3-Hydroxyhexanoyl-[acyl-carrier protein]. (3R)-3-Hydroxyhexanoyl-[acyl-carrier protein] + NADP+ <=> 3-Oxohexanoyl-[acp] + NADPH + H+ (R04953, EC 1.1.1.100). Catalysed by 3-oxoacyl-[acyl-carrier protein] reductase: 119996036, 120007570, 120017332.
7. (3R)-3-Hydroxyhexanoyl-[acyl-carrier protein] <=> trans-Hex-2-enoyl-[acp]. (3R)-3-Hydroxyhexanoyl-[acyl-carrier protein] <=> trans-Hex-2-enoyl-[acp] + H2O (R04954, EC 4.2.1.59). Catalysed by 3-hydroxyacyl-[acyl-carrier-protein] dehydratase: 120003537.
8. trans-Hex-2-enoyl-[acp] <=> Hexanoyl-[acp]. Hexanoyl-[acp] + NAD+ <=> trans-Hex-2-enoyl-[acp] + NADH + H+ (R04955, EC 1.3.1.9). Catalysed by enoyl-[acyl-carrier protein] reductase I: 119997361. Alternatively: Hexanoyl-[acp] + NADP+ <=> trans-Hex-2-enoyl-[acp] + NADPH + H+ (R04956, EC 1.3.1.10, 1.3.1.-). Catalysed by enoyl-[acyl-carrier protein] reductase I: 119997361; mitochondrial enoyl-[acyl-carrier protein] reductase / trans-2-enoyl-CoA reductase: 120003034.
9. Hexanoyl-[acp] + Malonyl-[acyl-carrier protein] => 3-Oxooctanoyl-[acp]. Hexanoyl-[acp] + Malonyl-[acyl-carrier protein] <=> 3-Oxooctanoyl-[acp] + CO2 + Acyl-carrier protein (R04957, EC 2.3.1.179). Catalysed by 3-oxoacyl-[acyl-carrier-protein] synthase II: 120003563.
10. 3-Oxooctanoyl-[acp] <=> (3R)-3-Hydroxyoctanoyl-[acyl-carrier protein]. (3R)-3-Hydroxyoctanoyl-[acyl-carrier protein] + NADP+ <=> 3-Oxooctanoyl-[acp] + NADPH + H+ (R04536, EC 1.1.1.100). Catalysed by 3-oxoacyl-[acyl-carrier protein] reductase: 119996036, 120007570, 120017332.
11. (3R)-3-Hydroxyoctanoyl-[acyl-carrier protein] <=> trans-Oct-2-enoyl-[acp]. (3R)-3-Hydroxyoctanoyl-[acyl-carrier protein] <=> trans-Oct-2-enoyl-[acp] + H2O (R04537, EC 4.2.1.59). Catalysed by 3-hydroxyacyl-[acyl-carrier-protein] dehydratase: 120003537.
12. trans-Oct-2-enoyl-[acp] <=> Octanoyl-[acp]. Octanoyl-[acp] + NAD+ <=> trans-Oct-2-enoyl-[acp] + NADH + H+ (R04958, EC 1.3.1.9). Catalysed by enoyl-[acyl-carrier protein] reductase I: 119997361. Alternatively: Octanoyl-[acp] + NADP+ <=> trans-Oct-2-enoyl-[acp] + NADPH + H+ (R04959, EC 1.3.1.10, 1.3.1.-). Catalysed by enoyl-[acyl-carrier protein] reductase I: 119997361; mitochondrial enoyl-[acyl-carrier protein] reductase / trans-2-enoyl-CoA reductase: 120003034.
13. Octanoyl-[acp] + Malonyl-[acyl-carrier protein] => 3-Oxodecanoyl-[acp]. Octanoyl-[acp] + Malonyl-[acyl-carrier protein] <=> 3-Oxodecanoyl-[acp] + CO2 + Acyl-carrier protein (R04960, EC 2.3.1.179). Catalysed by 3-oxoacyl-[acyl-carrier-protein] synthase II: 120003563.
14. 3-Oxodecanoyl-[acp] <=> (3R)-3-Hydroxydecanoyl-[acyl-carrier protein]. (3R)-3-Hydroxydecanoyl-[acyl-carrier protein] + NADP+ <=> 3-Oxodecanoyl-[acp] + NADPH (R04534, EC 1.1.1.100). Catalysed by 3-oxoacyl-[acyl-carrier protein] reductase: 119996036, 120007570, 120017332.
15. (3R)-3-Hydroxydecanoyl-[acyl-carrier protein] <=> trans-Dec-2-enoyl-[acp]. (3R)-3-Hydroxydecanoyl-[acyl-carrier protein] <=> trans-Dec-2-enoyl-[acp] + H2O (R04535, EC 4.2.1.59). Catalysed by 3-hydroxyacyl-[acyl-carrier-protein] dehydratase: 120003537.
16. trans-Dec-2-enoyl-[acp] <=> Decanoyl-[acp]. Decanoyl-[acp] + NAD+ <=> trans-Dec-2-enoyl-[acp] + NADH + H+ (R04961, EC 1.3.1.9). Catalysed by enoyl-[acyl-carrier protein] reductase I: 119997361. Alternatively: Decanoyl-[acp] + NADP+ <=> trans-Dec-2-enoyl-[acp] + NADPH + H+ (R04962, EC 1.3.1.10, 1.3.1.-). Catalysed by enoyl-[acyl-carrier protein] reductase I: 119997361; mitochondrial enoyl-[acyl-carrier protein] reductase / trans-2-enoyl-CoA reductase: 120003034.
17. Decanoyl-[acp] + Malonyl-[acyl-carrier protein] => 3-Oxododecanoyl-[acp]. Decanoyl-[acp] + Malonyl-[acyl-carrier protein] <=> 3-Oxododecanoyl-[acp] + CO2 + Acyl-carrier protein (R04963, EC 2.3.1.179). Catalysed by 3-oxoacyl-[acyl-carrier-protein] synthase II: 120003563.
18. 3-Oxododecanoyl-[acp] <=> (3R)-3-Hydroxydodecanoyl-[acyl-carrier protein]. (3R)-3-Hydroxydodecanoyl-[acyl-carrier protein] + NADP+ <=> 3-Oxododecanoyl-[acp] + NADPH + H+ (R04964, EC 1.1.1.100). Catalysed by 3-oxoacyl-[acyl-carrier protein] reductase: 119996036, 120007570, 120017332.
19. (3R)-3-Hydroxydodecanoyl-[acyl-carrier protein] <=> trans-Dodec-2-enoyl-[acp]. (3R)-3-Hydroxydodecanoyl-[acyl-carrier protein] <=> trans-Dodec-2-enoyl-[acp] + H2O (R04965, EC 4.2.1.59). Catalysed by 3-hydroxyacyl-[acyl-carrier-protein] dehydratase: 120003537.
20. trans-Dodec-2-enoyl-[acp] <=> Dodecanoyl-[acyl-carrier protein]. Dodecanoyl-[acyl-carrier protein] + NAD+ <=> trans-Dodec-2-enoyl-[acp] + NADH + H+ (R04724, EC 1.3.1.9). Catalysed by enoyl-[acyl-carrier protein] reductase I: 119997361. Alternatively: Dodecanoyl-[acyl-carrier protein] + NADP+ <=> trans-Dodec-2-enoyl-[acp] + NADPH + H+ (R04725, EC 1.3.1.10, 1.3.1.-). Catalysed by enoyl-[acyl-carrier protein] reductase I: 119997361; mitochondrial enoyl-[acyl-carrier protein] reductase / trans-2-enoyl-CoA reductase: 120003034.
21. Dodecanoyl-[acyl-carrier protein] + Malonyl-[acyl-carrier protein] => 3-Oxotetradecanoyl-[acp]. Dodecanoyl-[acyl-carrier protein] + Malonyl-[acyl-carrier protein] <=> 3-Oxotetradecanoyl-[acp] + CO2 + Acyl-carrier protein (R04726, EC 2.3.1.179). Catalysed by 3-oxoacyl-[acyl-carrier-protein] synthase II: 120003563.
22. 3-Oxotetradecanoyl-[acp] <=> (3R)-3-Hydroxytetradecanoyl-[acyl-carrier protein]. (3R)-3-Hydroxytetradecanoyl-[acyl-carrier protein] + NADP+ <=> 3-Oxotetradecanoyl-[acp] + NADPH + H+ (R04566, EC 1.1.1.100). Catalysed by 3-oxoacyl-[acyl-carrier protein] reductase: 119996036, 120007570, 120017332.
23. (3R)-3-Hydroxytetradecanoyl-[acyl-carrier protein] <=> trans-Tetradec-2-enoyl-[acp]. (3R)-3-Hydroxytetradecanoyl-[acyl-carrier protein] <=> trans-Tetradec-2-enoyl-[acp] + H2O (R04568, EC 4.2.1.59). Catalysed by 3-hydroxyacyl-[acyl-carrier-protein] dehydratase: 120003537.
24. trans-Tetradec-2-enoyl-[acp] <=> Tetradecanoyl-[acp]. Tetradecanoyl-[acp] + NAD+ <=> trans-Tetradec-2-enoyl-[acp] + NADH + H+ (R04966, EC 1.3.1.9). Catalysed by enoyl-[acyl-carrier protein] reductase I: 119997361. Alternatively: Tetradecanoyl-[acp] + NADP+ <=> trans-Tetradec-2-enoyl-[acp] + NADPH + H+ (R04967, EC 1.3.1.10, 1.3.1.-). Catalysed by enoyl-[acyl-carrier protein] reductase I: 119997361; mitochondrial enoyl-[acyl-carrier protein] reductase / trans-2-enoyl-CoA reductase: 120003034.
25. Tetradecanoyl-[acp] + Malonyl-[acyl-carrier protein] => 3-Oxohexadecanoyl-[acp]. Tetradecanoyl-[acp] + Malonyl-[acyl-carrier protein] <=> 3-Oxohexadecanoyl-[acp] + CO2 + Acyl-carrier protein (R04968, EC 2.3.1.179). Catalysed by 3-oxoacyl-[acyl-carrier-protein] synthase II: 120003563.
26. 3-Oxohexadecanoyl-[acp] <=> (3R)-3-Hydroxypalmitoyl-[acyl-carrier protein]. (3R)-3-Hydroxypalmitoyl-[acyl-carrier protein] + NADP+ <=> 3-Oxohexadecanoyl-[acp] + NADPH + H+ (R04543, EC 1.1.1.100). Catalysed by 3-oxoacyl-[acyl-carrier protein] reductase: 119996036, 120007570, 120017332.
27. (3R)-3-Hydroxypalmitoyl-[acyl-carrier protein] <=> trans-Hexadec-2-enoyl-[acp]. (3R)-3-Hydroxypalmitoyl-[acyl-carrier protein] <=> trans-Hexadec-2-enoyl-[acp] + H2O (R04544, EC 4.2.1.59). Catalysed by 3-hydroxyacyl-[acyl-carrier-protein] dehydratase: 120003537.
28. trans-Hexadec-2-enoyl-[acp] <=> Hexadecanoyl-[acp]. Hexadecanoyl-[acp] + NAD+ <=> trans-Hexadec-2-enoyl-[acp] + NADH + H+ (R04969, EC 1.3.1.9). Catalysed by enoyl-[acyl-carrier protein] reductase I: 119997361. Alternatively: Hexadecanoyl-[acp] + NADP+ <=> trans-Hexadec-2-enoyl-[acp] + NADPH + H+ (R04970, EC 1.3.1.10, 1.3.1.-). Catalysed by enoyl-[acyl-carrier protein] reductase I: 119997361; mitochondrial enoyl-[acyl-carrier protein] reductase / trans-2-enoyl-CoA reductase: 120003034.

Reaction sequence 2 (genes listed for only part of it):
1. Acetyl-CoA <=> Malonyl-CoA. ATP + Acetyl-CoA + HCO3- <=> ADP + Orthophosphate + Malonyl-CoA (R00742, EC 6.4.1.2). Catalysed by acetyl-CoA carboxylase, biotin carboxylase subunit: 119996382; acetyl-CoA carboxylase carboxyl transferase subunit alpha: 119994974, 120012763; acetyl-CoA carboxylase carboxyl transferase subunit beta: 119981952; acetyl-CoA carboxylase biotin carboxyl carrier protein: 119990512, 119999739, 120006918, 120016585; acetyl-CoA carboxylase / biotin carboxylase 1: 120009431, 120011583.
2. Malonyl-CoA => Malonyl-[acyl-carrier protein]. Malonyl-CoA + Acyl-carrier protein <=> CoA + Malonyl-[acyl-carrier protein] (R01626, EC 2.3.1.39). Catalysed by [acyl-carrier-protein] S-malonyltransferase: 119990352.
3. From the substrate of step 1: Acetyl-CoA => Acetyl-[acyl-carrier protein]. Reaction R01624. No gene is listed for this step.
4. Acetyl-[acyl-carrier protein] + Malonyl-[acyl-carrier protein] => Acetoacetyl-[acp]. Reaction R04355 (120003563), as in step 1 of reaction sequence 1.

Further reactions:
* Hexadecanoic acid => Palmitoyl-CoA. ATP + Hexadecanoic acid + CoA <=> AMP + Palmitoyl-CoA + Diphosphate (R01280, EC 6.2.1.3). Catalysed by long-chain-fatty-acid---CoA ligase: 119981099, 119981770, 119990674, 120007647, 120014866, 120015729.
* Acyl-[acyl-carrier protein] + Malonyl-[acyl-carrier protein] => 3-Oxoacyl-[acyl-carrier protein]. Acyl-[acyl-carrier protein] + Malonyl-[acyl-carrier protein] <=> 3-Oxoacyl-[acyl-carrier protein] + CO2 + Acyl-carrier protein (R02768, EC 2.3.1.179). Catalysed by 3-oxoacyl-[acyl-carrier-protein] synthase II: 120003563.
* 3-Oxoacyl-[acyl-carrier protein] <=> (3R)-3-Hydroxyacyl-[acyl-carrier protein]. (3R)-3-Hydroxyacyl-[acyl-carrier protein] + NADP+ <=> 3-Oxoacyl-[acyl-carrier protein] + NADPH + H+ (R02767, EC 1.1.1.100). Catalysed by 3-oxoacyl-[acyl-carrier protein] reductase: 119996036, 120007570, 120017332.
* (3R)-3-Hydroxyacyl-[acyl-carrier protein] <=> trans-2,3-Dehydroacyl-[acyl-carrier protein]. (3R)-3-Hydroxyacyl-[acyl-carrier protein] <=> trans-2,3-Dehydroacyl-[acyl-carrier protein] + H2O (R10208, EC 4.2.1.59). Catalysed by 3-hydroxyacyl-[acyl-carrier-protein] dehydratase: 120003537.
* trans-2,3-Dehydroacyl-[acyl-carrier protein] <=> Acyl-[acyl-carrier protein]. Acyl-[acyl-carrier protein] + NAD+ <=> trans-2,3-Dehydroacyl-[acyl-carrier protein] + NADH + H+ (R01403, EC 1.3.1.9). Catalysed by enoyl-[acyl-carrier protein] reductase I: 119997361.
* trans-2,3-Dehydroacyl-[acyl-carrier protein] <=> Acyl-[acyl-carrier protein]. Acyl-[acyl-carrier protein] + NADP+ <=> trans-2,3-Dehydroacyl-[acyl-carrier protein] + NADPH + H+ (R01404, EC 1.3.1.10, 1.3.1.-). Catalysed by enoyl-[acyl-carrier protein] reductase I: 119997361; mitochondrial enoyl-[acyl-carrier protein] reductase / trans-2-enoyl-CoA reductase: 120003034.
* Hexadecanoyl-[acp] + Malonyl-[acyl-carrier protein] => 3-Oxostearoyl-[acp]. Hexadecanoyl-[acp] + Malonyl-[acyl-carrier protein] <=> 3-Oxostearoyl-[acp] + Acyl-carrier protein + CO2 (R07762, EC 2.3.1.179). Catalysed by 3-oxoacyl-[acyl-carrier-protein] synthase II: 120003563.
* 3-Oxostearoyl-[acp] <=> (3R)-3-Hydroxyoctadecanoyl-[acyl-carrier protein]. 3-Oxostearoyl-[acp] + NADPH + H+ <=> (3R)-3-Hydroxyoctadecanoyl-[acyl-carrier protein] + NADP+ (R07763, EC 1.1.1.100). Catalysed by 3-oxoacyl-[acyl-carrier protein] reductase: 119996036, 120007570, 120017332.
* (3R)-3-Hydroxyoctadecanoyl-[acyl-carrier protein] <=> (2E)-Octadecenoyl-[acp]. (3R)-3-Hydroxyoctadecanoyl-[acyl-carrier protein] <=> (2E)-Octadecenoyl-[acp] + H2O (R07764, EC 2.3.1.-, 4.2.1.-). Catalysed by 3-hydroxyacyl-[acyl-carrier-protein] dehydratase: 120003537.
* (2E)-Octadecenoyl-[acp] <=> Octadecanoyl-[acyl-carrier protein]. (2E)-Octadecenoyl-[acp] + NADH + H+ <=> Octadecanoyl-[acyl-carrier protein] + NAD+ (R07765, EC 1.3.1.9). Catalysed by enoyl-[acyl-carrier protein] reductase I: 119997361.
* Long-chain fatty acid => Long-chain acyl-CoA. ATP + Long-chain fatty acid + CoA <=> AMP + Diphosphate + Long-chain acyl-CoA (R00390, EC 6.2.1.3). Catalysed by long-chain-fatty-acid---CoA ligase: 119981099, 119981770, 119990674, 120007647, 120014866, 120015729.
* Malonate => Malonyl-CoA. ATP + Malonate + CoA <=> AMP + Diphosphate + Malonyl-CoA (R12300, EC 6.2.1.76, 6.2.1.-). Catalysed by malonyl-CoA/methylmalonyl-CoA synthetase: 119990383, 120011548.

Name of this pathway: Fatty acid biosynthesis - Tripterygium wilfordii (thunder duke vine)
KEGG pathway twl00061
Class: Metabolism > Lipid metabolism

Modules complete in this genome:
* beta-Oxidation, acyl-CoA synthesis (M00086)
* Fatty acid biosynthesis, elongation (M00083)
